# Valine, leucine and isoleucine degradation - Campylobacter helveticus
KEGG pathway chv00280
Organism: Campylobacter helveticus (Prokaryotes > Bacteria > Campylobacterota > Campylobacter)
Derived from the reference map by orthology, which does not show that the pathway is active here.
Class: Metabolism > Amino acid metabolism

## Reactions
  L-Leucine <=> 4-Methyl-2-oxopentanoate. L-Leucine + 2-Oxoglutarate <=> 4-Methyl-2-oxopentanoate + L-Glutamate (R01090, EC 2.6.1.42). Catalysed by branched-chain amino acid aminotransferase: ilvE (CHELV3228_1634).
  Acetyl-CoA <=> Acetoacetyl-CoA. 2 Acetyl-CoA <=> CoA + Acetoacetyl-CoA (R00238, EC 2.3.1.9). Catalysed by acetyl-CoA C-acetyltransferase: CHELV3228_0233.
  Acetoacetate <=> Acetoacetyl-CoA. Succinyl-CoA + Acetoacetate <=> Succinate + Acetoacetyl-CoA (R00410, EC 2.8.3.5). Catalysed by 3-oxoacid CoA-transferase subunit A: CHELV3228_0234; 3-oxoacid CoA-transferase subunit B: CHELV3228_0235.
  L-Valine <=> 3-Methyl-2-oxobutanoic acid. L-Valine + 2-Oxoglutarate <=> 3-Methyl-2-oxobutanoic acid + L-Glutamate (R01214, EC 2.6.1.42). Catalysed by branched-chain amino acid aminotransferase: ilvE.
  L-Isoleucine <=> (S)-3-Methyl-2-oxopentanoic acid. L-Isoleucine + 2-Oxoglutarate <=> (S)-3-Methyl-2-oxopentanoic acid + L-Glutamate (R02199, EC 2.6.1.42). Catalysed by branched-chain amino acid aminotransferase: ilvE.
